Organism: Lonicera japonica
Source: MapMan bin assignment (PLAZA 5.0)

Genes assigned to this bin (2):
- Lj9A377G93
- Lj5A193T104

MapMan bin: Amino acid metabolism > biosynthesis > glutamate family > histidine > histidinol-phosphate phosphatase
Identifier: 4.1.1.2.8
Parent bin: Amino acid metabolism > biosynthesis > glutamate family > histidine
